N-acetylneuraminate metabolism in Methanonatronarchaeum thermophilum

Class: Amino-sugar metabolism. Proteins placed by automatic annotation (unreviewed entries).

Member: N-acylneuraminate cytidylyltransferase (EC 2.7.7.43). Genes: AMET1_1534 (A0A1Y3G9G8)
  an N-acylneuraminate + CTP = a CMP-N-acyl-beta-neuraminate + diphosphate [RHEA:11344]
